EMBL GEMs Leptospira alstonii GWTS 1: Transport, extracellular
Organism: Leptospira alstonii GWTS 1
28 reactions and 13 genes.
The model file names no subsystems; reactions are grouped by the subsystem or pathway that their identifiers have in BiGG, VMH, KEGG or MetaCyc, so a group may be only a fragment of its pathway.

1. Acetoacetate transport via proton symport (ACACt2)
   Acetoacetate [extracellular space] + H+ [extracellular space] ⇌ Acetoacetate [cytosol] + H+ [cytosol]

2. Acetaldehyde reversible transport (ACALDt)
   Acetaldehyde [extracellular space] ⇌ Acetaldehyde [cytosol]
   Genes: none (spontaneous)

3. N-acetylneuraminate proton symport (ACNAMt2)
   N-Acetylneuraminate [extracellular space] + H+ [extracellular space] → N-Acetylneuraminate [cytosol] + H+ [cytosol]
   Genes: WP_069609170.1

4. L alanine reversible transport via proton symport (ALAt2r)
   L-Alanine [extracellular space] + H+ [extracellular space] ⇌ L-Alanine [cytosol] + H+ [cytosol]
   Genes: WP_069607673.1

5. Alanine-Sodium symporter (ALAt4)
   L-Alanine [extracellular space] + Sodium [extracellular space] → L-Alanine [cytosol] + Sodium [cytosol]
   Genes: WP_069607673.1

6. D arabinose reversible transport (ARAB_Dt)
   D Arabinose [extracellular space] ⇌ D Arabinose [cytosol]

7. Benzoate transport (diffusion) (BZt)
   Benzoate [extracellular space] ⇌ Benzoate [cytosol]
   Genes: none (spontaneous)

8. CO2 transporter via diffusion (CO2t)
   CO2 [extracellular space] ⇌ CO2 [cytosol]
   Genes: none (spontaneous)

9. D lactate transport via proton symport (D_LACt2)
   H+ [extracellular space] + D-Lactate [extracellular space] ⇌ H+ [cytosol] + D-Lactate [cytosol]

10. Ethanolamine transport via diffusion  extracellular (ETHAt)
   Ethanolamine [extracellular space] ⇌ Ethanolamine [cytosol]
   Genes: WP_069606535.1

11. D-glucose transport in via proton symport (GLCt2)
   D-Glucose [extracellular space] + H+ [extracellular space] → D-Glucose [cytosol] + H+ [cytosol]
   Genes: WP_069606339.1

12. Glyceraldehyde facilitated diffusion (GLYALDt)
   D-Glyceraldehyde [extracellular space] ⇌ D-Glyceraldehyde [cytosol]
   Genes: WP_069608446.1

13. Glycerol transport via channel (GLYCt)
   Glycerol [cytosol] ⇌ Glycerol [extracellular space]
   Genes: WP_069608446.1

14. Glycine reversible transport via proton symport (GLYt2r)
   Glycine [extracellular space] + H+ [extracellular space] ⇌ Glycine [cytosol] + H+ [cytosol]
   Genes: WP_069607673.1

15. H2O transport via diffusion (H2Ot)
   H2O [extracellular space] ⇌ H2O [cytosol]
   Genes: none (spontaneous)

16. H2St
   Hydrogen sulfide [extracellular space] ⇌ Hydrogen sulfide [cytosol]
   Genes: none (spontaneous)

17. Lactose transport via proton symport (LCTSt)
   H+ [extracellular space] + Lactose [extracellular space] ⇌ H+ [cytosol] + Lactose [cytosol]

18. Melibiose transport in via symport (MELIBt2)
   H+ [extracellular space] + Melibiose [extracellular space] → H+ [cytosol] + Melibiose [cytosol]

19. Sodium proton antiporter  HNA is 11 (NAt3_1)
   Sodium [cytosol] + H+ [extracellular space] → H+ [cytosol] + Sodium [extracellular space]
   Genes: WP_069608701.1 or WP_083244117.1

20. Ammonia reversible transport (NH4t)
   Ammonium [extracellular space] ⇌ Ammonium [cytosol]
   Genes: WP_069606019.1 or WP_069606403.1 (can also be spontaneous)

21. O2 transport  diffusion (O2t)
   O2 [extracellular space] ⇌ O2 [cytosol]
   Genes: none (spontaneous)

22. Phosphate reversible transport via symport (PIt2r)
   H+ [extracellular space] + Phosphate [extracellular space] ⇌ H+ [cytosol] + Phosphate [cytosol]
   Genes: WP_069606962.1

23. L proline reversible transport via proton symport (PROt2r)
   H+ [extracellular space] + L-Proline [extracellular space] ⇌ H+ [cytosol] + L-Proline [cytosol]
   Genes: WP_069609578.1

24. Na+/Proline-L symporter (PROt4)
   Sodium [extracellular space] + L-Proline [extracellular space] → Sodium [cytosol] + L-Proline [cytosol]
   Genes: WP_069606203.1 or WP_069609578.1

25. Spermidine transport out via proton antiport (SPMDt3)
   Spermidine [cytosol] + H+ [extracellular space] → H+ [cytosol] + Spermidine [extracellular space]
   Genes: WP_069609122.1

26. Thiamine transport in via proton symport (THMt2)
   H+ [extracellular space] + Thiamin [extracellular space] → H+ [cytosol] + Thiamin [cytosol]

27. Urea transport via facilitate diffusion (UREAt)
   Urea [extracellular space] ⇌ Urea [cytosol]
   Genes: WP_069608446.1

28. Xanthosine transport in via proton symport (XTSNt2)
   H+ [extracellular space] + Xanthosine [extracellular space] ⇌ H+ [cytosol] + Xanthosine [cytosol]

Genes: WP_069609170.1, WP_069607673.1, WP_069606535.1, WP_069606339.1, WP_069608446.1, WP_069608701.1, WP_083244117.1, WP_069606019.1, WP_069606403.1, WP_069606962.1, WP_069609578.1, WP_069606203.1, WP_069609122.1